Other types of O-glycan biosynthesis - Podospora bellae-mahoneyi
KEGG pathway pbel00514
Organism: Podospora bellae-mahoneyi (Eukaryotes > Fungi > Ascomycetes > Sordariomycetes)
Genes are placed on KEGG's reference pathway by orthology. The organism may not use every step.
Only part of this genome's gene assignments is listed here.
Class: Metabolism > Glycan biosynthesis and metabolism

O-linked glycosylation is the attachment of monosaccharides to the hydroxyl groups of amino acids, mostly serine and threonine, and is found in eukaryotes, archaea and bacteria. O-glycans exhibit diverse types of modifications where the innermost monosaccharide is N-acetylgalactosamine (map00512), mannose in mammals (map00515), and others (this map) including N-acetylglucosamine, fucose, glucose, galactose, mannose in yeast and arabinose in plants.

## Reactions
- Dolichyl phosphate D-mannose + [Protein]-L-serine <=> Dolichyl phosphate + G13027 (R07620, EC 2.4.1.109). Catalysed by dolichyl-phosphate-mannose-protein mannosyltransferase: PMT4 (QC761_112480), PMT1 (QC761_120990), PMT2 (QC761_306880).
- GDP-D-mannose + G13027 <=> GDP + G10737 (R09300, EC 2.4.1.-). Catalysed by alpha 1,2-mannosyltransferase: KRE2 (QC761_608400).
- GDP-D-mannose + G10737 <=> GDP + G10842 (R09301, EC 2.4.1.-). Catalysed by alpha 1,2-mannosyltransferase: KRE2.
